Cell wall organisation > hemicellulose > xylan > modification and degradation
Setaria viridis, MapMan bin assignment (PLAZA 5.0)

Identifier: 21.2.2.2
Parent bin: Cell wall organisation > hemicellulose > xylan
Child terms with annotated genes: Cell wall organisation > hemicellulose > xylan > modification and degradation > O-acetyltransferase (RWA) (4); Cell wall organisation > hemicellulose > xylan > modification and degradation > xylan O-acetyltransferase (XOAT) (16); Cell wall organisation > hemicellulose > xylan > modification and degradation > glucuronoxylan 4-O-methyltransferase (1); Cell wall organisation > hemicellulose > xylan > modification and degradation > endo-beta-1,4-xylanase (7)

Cell wall organisation > hemicellulose > xylan > modification and degradation > O-acetyltransferase (RWA) (4):
LOC117837239, LOC117850390, LOC117856626, LOC117863031

Cell wall organisation > hemicellulose > xylan > modification and degradation > xylan O-acetyltransferase (XOAT) (16):
- LOC117833195 (xylan O-acetyltransferase 13)
- LOC117833196 (xylan O-acetyltransferase 13)
- LOC117833814 (xylan O-acetyltransferase 4)
- LOC117837177 (xylan O-acetyltransferase 14)
- LOC117839041 (probable xylan O-acetyltransferase 8)
- LOC117839426 (probable xylan O-acetyltransferase 10)
- LOC117840137 (probable xylan O-acetyltransferase 11)
- LOC117840824 (xylan O-acetyltransferase 6)
- LOC117844652 (xylan O-acetyltransferase 7)
- LOC117847827 (probable xylan O-acetyltransferase 9)
- LOC117850075 (xylan O-acetyltransferase 5)
- LOC117852817 (xylan O-acetyltransferase 13)
- LOC117858808 (xylan O-acetyltransferase 1)
- LOC117863616 (xylan O-acetyltransferase 13)
- LOC117863619 (probable pterin-4-alpha-carbinolamine dehydratase, chloroplastic)
- LOC117864963 (xylan O-acetyltransferase 4)

Cell wall organisation > hemicellulose > xylan > modification and degradation > glucuronoxylan 4-O-methyltransferase (1):
- LOC117863703 (glucuronoxylan 4-O-methyltransferase 1)

Cell wall organisation > hemicellulose > xylan > modification and degradation > endo-beta-1,4-xylanase (7):
- LOC117842131 (endo-1,4-beta-xylanase 1)
- LOC117840455 (endo-1,4-beta-xylanase 1)
- LOC117855809 (endo-1,4-beta-xylanase 1)
- LOC117849662 (endo-1,4-beta-xylanase 1)
- LOC117840165 (endo-1,4-beta-xylanase 1)
- LOC117840189 (endo-1,4-beta-xylanase 1)
- LOC117855047 (endo-1,4-beta-xylanase 1)
